RNA processing > RNA homeostasis > mRNA deadenylation-dependent decay > mRNA helicase (DHH1/DDX6)
Arabidopsis thaliana, MapMan bin assignment (MapMan store resource 532)

Identifier: 16.4.3.6
Parent bin: RNA processing > RNA homeostasis > mRNA deadenylation-dependent decay

Genes assigned to this bin (3):
- RH8 (RNAhelicase-like 8)
- AT3G61240 (DEA(D/H)-box RNA helicase family protein)
- AT2G45810 (DEA(D/H)-box RNA helicase family protein)
